Folate biosynthesis in Lodderomyces elongisporus (strain ATCC 11503 / CBS 2605 / JCM 1781 / NBRC 1676 / NRRL YB-4239)
Subsystem of Path2Models BMID000000140951, a genome-scale metabolic model of Lodderomyces elongisporus (strain ATCC 11503 / CBS 2605 / JCM 1781 / NBRC 1676 / NRRL YB-4239). It holds 19 reactions and 8 genes.
The model assigns no subsystems; reactions are grouped by the KEGG pathway of their KEGG reaction, so a group may be only a fragment of its pathway. Arrows are two-way because the pipeline did not curate directions.

1. dihydrofolate:NAD+ oxidoreductase (MNXR14999_i), EC 1.5.1.3
   H(+) + NADH(2-) + folate ⇌ dihydrofolate(2-) + NAD(+)  (intracellular)
   Genes: LELG_05210

2. 5,6,7,8-tetrahydrofolate:NAD+ oxidoreductase (MNXR14705_i), EC 1.5.1.3
   H(+) + NADH(2-) + dihydrofolate(2-) ⇌ (6S)-5,6,7,8-tetrahydrofolate + NAD(+)  (intracellular)
   Genes: LELG_05210

3. 5,6,7,8-tetrahydrofolate:NAD+ oxidoreductase (MNXR14706_i), EC 1.5.1.3
   2 H(+) + 2 NADH(2-) + folate ⇌ (6S)-5,6,7,8-tetrahydrofolate + 2 NAD(+)  (intracellular)
   Genes: LELG_05210

4. 5,6,7,8-tetrahydrofolate:NADP+ oxidoreductase (MNXR1561_i), EC 1.5.1.3
   H(+) + dihydrofolate(2-) + NADPH ⇌ NADP(+) + (6S)-5,6,7,8-tetrahydrofolate  (intracellular)
   Genes: LELG_05210

5. dihydrofolate:NADP+ oxidoreductase (MNXR2269_i), EC 1.5.1.3
   H(+) + NADPH + folate ⇌ dihydrofolate(2-) + NADP(+)  (intracellular)
   Genes: LELG_05210

6. 7,8-dihydropteroate:L-glutamate ligase (ADP-forming) (MNXR32670_i), EC 6.3.2.12, 6.3.2.17
   H(+) + dihydrofolate(2-) + ADP + phosphate ⇌ ATP + L-glutamate + 7,8-dihydropteroate  (intracellular)
   Genes: LELG_01046 or LELG_05479

7. 2-amino-4-hydroxy-6-hydroxymethyl-7,8-dihydropteridine-diphosphate:4-aminobenzoate 2-amino-4-hydroxydihydropteridine-6-methenyltransferase (MNXR55231_i), EC 2.5.1.15
   2-Amino-4-hydroxy-6-hydroxymethyl-7,8-dihydropteridine diphosphate + 4-aminobenzoate ⇌ diphosphate(3-) + 7,8-dihydropteroate  (intracellular)
   Genes: LELG_03772

8. 2-amino-4-hydroxy-6-hydroxymethyl-7,8-dihydropteridine:4-aminobenzoate 2-amino-4-hydroxydihydropteridine-6-methenyltransferase (MNXR1587_i), EC 2.5.1.15
   H2O + 7,8-dihydropteroate ⇌ 4-aminobenzoate + 2-amino-6-(hydroxymethyl)-7,8-dihydropteridin-4-ol  (intracellular)
   Genes: LELG_03772

9. ATP:2-amino-4-hydroxy-6-hydroxymethyl-7,8-dihydropteridine 6'-pyrophosphotransferase (MNXR55638_i), EC 2.7.6.3
   H(+) + 2-Amino-4-hydroxy-6-hydroxymethyl-7,8-dihydropteridine diphosphate + AMP ⇌ ATP + 2-amino-6-(hydroxymethyl)-7,8-dihydropteridin-4-ol  (intracellular)
   Genes: LELG_03772

10. 2-amino-4-hydroxy-6-(D-erythro-1,2,3-trihydroxypropyl)-7,8-dihydropteridine glycolaldehyde-lyase (MNXR1567_i), EC 4.1.2.25
   7,8-dihydroneopterin ⇌ glycolaldehyde + 2-amino-6-(hydroxymethyl)-7,8-dihydropteridin-4-ol  (intracellular)
   Genes: LELG_03772

11. chorismate:L-glutamine aminotransferase (MNXR30623_i), EC 2.6.1.85
   chorismate(2-) + L-glutamine zwitterion ⇌ 4-amino-4-deoxychorismate(1-) + L-glutamate  (intracellular)
   Genes: LELG_04457

12. Tetrahydrofolyl-[Glu](n):L-glutamate gamma-ligase (ADP-forming) (MNXR36005_i), EC 6.3.2.17
   Tetrahydrofolyl-[Glu](n) + ATP + L-glutamate ⇌ Tetrahydrofolyl-[Glu](n) + ADP + phosphate  (intracellular)
   Genes: LELG_01046 or LELG_05479

13. Tetrahydrofolate:L-glutamate gamma-ligase (ADP-forming) (MNXR55940_i), EC 6.3.2.17
   ATP + (6S)-5,6,7,8-tetrahydrofolate + L-glutamate ⇌ a tetrahydrofolate-glutamate + ADP + phosphate  (intracellular)
   Genes: LELG_01046 or LELG_05479

14. 5,6,7,8-tetrahydrofolate:NADP+ oxidoreductase (MNXR14707_i), EC 1.5.1.3
   2 H(+) + 2 NADPH + folate ⇌ 2 NADP(+) + (6S)-5,6,7,8-tetrahydrofolate  (intracellular)
   Genes: LELG_05210

15. 2-Amino-4-hydroxy-6-(erythro-1,2,3-trihydroxypropyl) dihydropteridine triphosphate hydrolase (MNXR59688_i), EC 3.5.4.16
   H(+) + H2O + 7,8-dihydroneopterin 3'-triphosphate(4-) ⇌ 2,5-Diamino-6-(5'-triphosphoryl-3',4'-trihydroxy-2'-oxopentyl)- amino-4-oxopyrimidine  (intracellular)
   Genes: LELG_04033

16. 2,5-Diaminopyrimidine nucleoside triphosphate mutase (MNXR59765_i), EC 3.5.4.16
   H(+) + triaminopyrimidine triphosphate ⇌ 2,5-Diamino-6-(5'-triphosphoryl-3',4'-trihydroxy-2'-oxopentyl)- amino-4-oxopyrimidine  (intracellular)
   Genes: LELG_04033

17. GTP 8,9-hydrolase (MNXR59148_i), EC 3.5.4.16
   H(+) + H2O + GTP ⇌ Formamidopyrimidine nucleoside triphosphate  (intracellular)
   Genes: LELG_04033

18. formamidopyrimidine nucleoside triphosphate amidohydrolase (MNXR59764_i), EC 3.5.4.16
   H2O + Formamidopyrimidine nucleoside triphosphate ⇌ 2 H(+) + formate + triaminopyrimidine triphosphate  (intracellular)
   Genes: LELG_04033

19. 2-Amino-4-hydroxy-6-(erythro-1,2,3-trihydroxypropyl) dihydropteridine triphosphate phosphohydrolase (alkaline optimum) (MNXR603_i), EC 3.1.3.1
   3 H2O + 7,8-dihydroneopterin 3'-triphosphate(4-) ⇌ 2 H(+) + 3 phosphate + 7,8-dihydroneopterin  (intracellular)
   Genes: LELG_00331 or LELG_00333

Genes: LELG_05210, LELG_04457, LELG_01046, LELG_05479, LELG_03772, LELG_04033, LELG_00331, LELG_00333